# Protein translocation > chloroplast > outer envelope insertion system > chaperone (AKR2)

Organism: Lotus japonicus
Source: MapMan bin assignment (PLAZA 5.0)

Genes assigned to this bin (1):
- Lj3g0011769

Identifier: 23.1.1.1
Parent bin: Protein translocation > chloroplast > outer envelope insertion system
